One subsystem of AGORA2 Porphyromonas endodontalis ATCC 35406, a genome-scale metabolic model of Porphyromonas endodontalis ATCC 35406, version 2.01: 4 reactions and 5 genes.
Reactions are grouped by the subsystem they have in other AGORA2 strains.

1. L-arabinose isomerase, EC 5.3.1.4
   L-arabinose <=> L-Ribulose  (cytoplasm)
   Genes: g.2242.peg.1094
   MetaNetX MNXR5440

2. L-ribulose-5-phosphate 3-epimerase
   L-Ribulose 5-phosphate <=> L-Xylulose 5-phosphate  (cytoplasm)
   Genes: 553175.3.170_38.peg
   MetaNetX MNXR5347

3. UDPglucoseNAD+ oxidoreductase, EC 1.1.1.22
   H2O + 2 NAD+ + UDPglucose <=> 3 H+ + 2 NADH + UDP-D-glucuronate  (cytoplasm)
   Genes: g.2242.peg.1552 or g.2242.peg.1732
   MetaNetX MNXR70030

4. xylose isomerase, EC 5.3.1.5
   aldehydo-D-xylose <=> D-xylulose  (cytoplasm)
   Genes: g.2242.peg.914
   MetaNetX MNXR93714

Genes: g.2242.peg.1094, 553175.3.170_38.peg, g.2242.peg.1552, g.2242.peg.1732, g.2242.peg.914

Subsystem: Pentose and glucuronate interconversions